7,8-dihydroneopterin triphosphate biosynthesis in Lihuaxuella thermophila

Class: Cofactor biosynthesis. Proteins placed by automatic annotation (unreviewed entries).

Sub-pathway: 7,8-dihydroneopterin triphosphate from GTP
Step 1 of 1: GTP cyclohydrolase I (EC 3.5.4.16). Genes: folE (SAMN05444955_10856, A0A1H8F9A6)
  GTP + H2O = 7,8-dihydroneopterin 3'-triphosphate + formate + H(+) [RHEA:17473]
